One subsystem of AGORA2 Ochrobactrum anthropi CTS 325, a genome-scale metabolic model of Ochrobactrum anthropi CTS 325, version 2.01: 11 reactions and 13 genes.
Reactions are grouped by the subsystem they have in other AGORA2 strains.

1. protocatechuate 3,4-dioxygenase, EC 1.13.11.3
   Protocatechuate + O2 → 3-Carboxy-cis,cis-muconate + 2 H+  (cytoplasm)
   Genes: Q7K_RS0107500 or Q7K_RS0107495

2. 2-Carboxy-2,5-dihydro-5-oxofuran-2-acetate lyase (decyclizing), EC 5.5.1.2
   2-Carboxy-2,5-dihydro-5-oxofuran-2-acetate ⇌ 3-Carboxy-cis,cis-muconate + H+  (cytoplasm)
   Genes: Q7K_RS0107505 or IR196_RS03795 [WP_010658916.1]

3. benzoate 1,2-dioxygenase
   H+ + NADH + O2 + Toluate → cis-1,2-Dihydroxy-4-methylcyclohexa-3,5-diene-1-carboxylate + NAD+  (cytoplasm)
   Genes: Q7K_RS0111620

4. benzoate 1,2-dioxygenase
   H+ + m-toluate + NADH + O2 → 1,6-Dihydroxy-5-methylcyclohexa-2,4-dienecarboxylate + NAD+  (cytoplasm)
   Genes: Q7K_RS0111620

5. 4-Carboxy-2-hydroxymuconate semialdehyde Hydrolase
   4-Carboxy-2-hydroxymuconate semialdehyde + H2O ⇌ 4-Carboxy-2-oxo-4-pentenoate + Formate + H+  (cytoplasm)
   Genes: Q7K_RS0112375 or Q7K_RS0112445

6. 4-carboxymuconolactone decarboxylase, EC 4.1.1.44
   2-Carboxy-2,5-dihydro-5-oxofuran-2-acetate + H+ → 5-Oxo-4,5-dihydrofuran-2-acetate + CO2  (cytoplasm)
   Genes: pcaC [WP_010658913.1] or Q7K_RS0107490 or trpC [WP_010659995.1]

7. 3-oxoadipate enol-lactone hydrolase, EC 3.1.1.24
   5-Oxo-4,5-dihydrofuran-2-acetate + H2O → 3-Oxoadipate + H+  (cytoplasm)
   Genes: Q7K_RS0107485

8. 4-Hydroxy-4-carboxymethyl-2-oxoglutarate pyruvate-lyase
   2-Hydroxy-4-oxobutane-1,2,4-tricarboxylate ⇌ Oxaloacetate + Pyruvate  (cytoplasm)
   Genes: IR196_RS06375 [WP_010659335.1]

9. 4-Hydroxy-4-methyl-2-oxoglutarate pyruvate-lyase
   Parapyruvate ⇌ 2 Pyruvate  (cytoplasm)
   Genes: IR196_RS06375 [WP_010659335.1]

10. 4-hydroxy-3-polyprenylbenzoate carboxy-lyase
   2-Polyprenylphenol + CO2 ⇌ 4-Hydroxy-3-polyprenylbenzoate + H+  (cytoplasm)
   Genes: IR196_RS02600 [WP_010658682.1]

11. 4-Oxalocrotonate decarboxylase
   H2O + H+ + 4-Oxalocrotonate ⇌ 4-Hydroxy-2-oxopentanoate + CO2  (cytoplasm)
   Genes: IR196_RS02600 [WP_010658682.1]

Subsystem: Benzoate degradation